Organism: Methanosarcina mazei Go1. Proteins placed by automatic annotation (unreviewed entries).

Sub-pathway: L-valine from pyruvate
Step 1 of 4: acetolactate synthase (EC 2.2.1.6). Genes: MM_0670 (Q8PZ24), MM_0669 (Q8PZ25)
  2 pyruvate + H(+) = (2S)-2-acetolactate + CO2 [RHEA:25249]
Step 4 of 4: branched-chain-amino-acid transaminase (EC 2.6.1.42). Genes: ilvE (MM_1045, Q8PY21)
  L-isoleucine + 2-oxoglutarate = (S)-3-methyl-2-oxopentanoate + L-glutamate [RHEA:24801]
  L-valine + 2-oxoglutarate = 3-methyl-2-oxobutanoate + L-glutamate [RHEA:24813]
  L-leucine + 2-oxoglutarate = 4-methyl-2-oxopentanoate + L-glutamate [RHEA:18321]

Pathway: L-valine biosynthesis (amino-acid biosynthesis) in Methanosarcina mazei Go1.
